Nitrate reduction (assimilation) in Kribbella antibiotica

Class: Nitrogen metabolism. Proteins placed by automatic annotation (unreviewed entries).

Member: assimilatory sulfite reductase (ferredoxin) (EC 1.8.7.1). Genes: nirB (E1263_11050, A0A4R4ZR01)
  hydrogen sulfide + 6 oxidized [2Fe-2S]-[ferredoxin] + 3 H2O = sulfite + 6 reduced [2Fe-2S]-[ferredoxin] + 7 H(+) [RHEA:23132]
